Fatty acid beta-oxidation in Longimicrobium terrae

Class: Lipid metabolism. Proteins placed by automatic annotation (unreviewed entries).

Member: 3-hydroxyacyl-CoA dehydrogenase (EC 1.1.1.35). Genes: HNQ61_003755 (A0A841H296)
  a (3S)-3-hydroxyacyl-CoA + NAD(+) = a 3-oxoacyl-CoA + NADH + H(+) [RHEA:22432]
